Fatty acid beta-oxidation in Allobosea vaviloviae

Class: Lipid metabolism. Proteins placed by automatic annotation (unreviewed entries).

Member: 3-hydroxyacyl-CoA dehydrogenase (EC 1.1.1.35). Genes: AE618_27155 (A0A0N0M755), AE618_15255 (A0A0N1F409), AE618_01620 (A0A0N1F668), BHK69_10670 (A0A1D7U0G0), BHK69_29025 (A0A1D7U990)
  a (3S)-3-hydroxyacyl-CoA + NAD(+) = a 3-oxoacyl-CoA + NADH + H(+) [RHEA:22432]
